Pathway: Protein export - Peribacillus sp. R9-11
KEGG pathway peri03060
Organism: Peribacillus sp. R9-11 (Prokaryotes > Bacteria > Bacilli > Peribacillus)
Projected from a reference pathway through KEGG orthologs, so not all of it need apply to this organism.
Class: Genetic Information Processing > Folding, sorting and degradation

[Genes]
* secY (RE409_00810): (GenBank) preprotein translocase subunit SecY [K03076]
* secE (RE409_00635): (GenBank) preprotein translocase subunit SecE [K03073]
* secG (RE409_25815): (GenBank) preprotein translocase subunit SecG [K03075]
* secDF (RE409_19895): (GenBank) protein translocase subunit SecDF [K12257]
* yajC (RE409_19920): (GenBank) preprotein translocase subunit YajC [K03210]
* yidC (RE409_07485): (GenBank) membrane protein insertase YidC [K03217]
* spoIIIJ (RE409_27700): (GenBank) YidC family membrane integrase SpoIIIJ [K03217]
* secA (RE409_26100): (GenBank) preprotein translocase subunit SecA [K03070; EC 7.4.2.8]
* secA (RE409_26305): (GenBank) preprotein translocase subunit SecA [K03070; EC 7.4.2.8]
* ffh (RE409_08660): (GenBank) signal recognition particle protein [K03106; EC 3.6.5.4]
* ffs (RE409_00120): (GenBank) signal recognition particle sRNA large type [K01983]
* ftsY (RE409_08610): (GenBank) signal recognition particle-docking protein FtsY [K03110]
* RE409_04860: twin-arginine translocase TatA/TatE family subunit [K03116]
* RE409_11745: twin-arginine translocase TatA/TatE family subunit [K03116]
* RE409_13330: twin-arginine translocase TatA/TatE family subunit [K03116]
* RE409_14065: twin-arginine translocase TatA/TatE family subunit [K03116]
* RE409_16835: twin-arginine translocase TatA/TatE family subunit [K03116]
* RE409_29950: twin-arginine translocase TatA/TatE family subunit [K03116]
* tatC (RE409_04865): (GenBank) twin-arginine translocase subunit TatC [K03118]
* tatC (RE409_11750): (GenBank) twin-arginine translocase subunit TatC [K03118]
* tatC (RE409_16830): (GenBank) twin-arginine translocase subunit TatC [K03118]
* lepB (RE409_05140): (GenBank) signal peptidase I [K03100; EC 3.4.21.89]
* lepB (RE409_06585): (GenBank) signal peptidase I [K03100; EC 3.4.21.89]
* lepB (RE409_08695): (GenBank) signal peptidase I [K03100; EC 3.4.21.89]
* lepB (RE409_17280): (GenBank) signal peptidase I [K03100; EC 3.4.21.89]
* lepB (RE409_21245): (GenBank) signal peptidase I [K03100; EC 3.4.21.89]
* lspA (RE409_08395): (GenBank) signal peptidase II [K03101; EC 3.4.23.36]
